Biosynthesis of unsaturated fatty acids - Nocardiopsis alba
KEGG pathway nal01040
Organism: Nocardiopsis alba (Prokaryotes > Bacteria > Actinomycetota > Nocardiopsis)
Derived from the reference map by orthology, which does not show that the pathway is active here.
Only part of this genome's gene assignments is listed here.
Class: Metabolism > Lipid metabolism

Reactions
(6Z,9Z,12Z,15Z,18Z,21Z)-Tetracosahexaenoyl-CoA => (2E,6Z,9Z,12Z,15Z,18Z,21Z)-Tetracosaheptaenoyl-CoA. (6Z,9Z,12Z,15Z,18Z,21Z)-Tetracosahexaenoyl-CoA + Oxygen <=> (2E,6Z,9Z,12Z,15Z,18Z,21Z)-Tetracosaheptaenoyl-CoA + Hydrogen peroxide (R07934, EC 1.3.3.6). Catalysed by acyl-CoA oxidase: B005_0176.
(6Z,9Z,12Z,15Z,18Z)-Tetracosapentaenoyl-CoA => (2E,6Z,9Z,12Z,15Z,18Z)-Tetracosahexaenoyl-CoA. (6Z,9Z,12Z,15Z,18Z)-Tetracosapentaenoyl-CoA + Oxygen <=> (2E,6Z,9Z,12Z,15Z,18Z)-Tetracosahexaenoyl-CoA + Hydrogen peroxide (R07950, EC 1.3.3.6). Catalysed by acyl-CoA oxidase: B005_0176.
Palmitoyl-CoA => Hexadecanoic acid. Palmitoyl-CoA + H2O <=> CoA + Hexadecanoic acid (R01274, EC 3.1.2.20). Catalysed by acyl-CoA thioesterase II: B005_0985.
Stearoyl-CoA => Oleoyl-CoA. Stearoyl-CoA + 2 Ferrocytochrome b5 + Oxygen + 2 H+ <=> Oleoyl-CoA + 2 Ferricytochrome b5 + 2 H2O (R02222, EC 1.14.19.1). Catalysed by stearoyl-CoA desaturase (Delta-9 desaturase): B005_1157.
Palmitoyl-CoA => Palmitoleoyl-CoA. Palmitoyl-CoA + 2 Ferrocytochrome b5 + Oxygen + 2 H+ <=> Palmitoleoyl-CoA + 2 Ferricytochrome b5 + 2 H2O (R12173, EC 1.14.19.1). Catalysed by stearoyl-CoA desaturase (Delta-9 desaturase): B005_1157.
